# Glyoxylate and dicarboxylate metabolism - Dokdonia sp. 4H-3-7-5
KEGG pathway kdi00630
Organism: Dokdonia sp. 4H-3-7-5 (Prokaryotes > Bacteria > Bacteroidota > Dokdonia)
Derived from the reference map by orthology, which does not show that the pathway is active here.
Class: Metabolism > Carbohydrate metabolism

Glyoxylate cycle (module M00012, complete in this genome):
Step 1: Acetyl-CoA + Oxaloacetate <=> Citrate. Citrate + CoA <=> Acetyl-CoA + H2O + Oxaloacetate (R00351, EC 2.3.3.1). Catalysed by citrate synthase: Krodi_1863.
Step 2: Citrate <=> cis-Aconitate. Citrate <=> cis-Aconitate + H2O (R01325, EC 4.2.1.3). Catalysed by aconitate hydratase: Krodi_2431.
Step 3: cis-Aconitate <=> Isocitrate. Isocitrate <=> cis-Aconitate + H2O (R01900, EC 4.2.1.3). Catalysed by aconitate hydratase: Krodi_2431.
Step 4: Isocitrate => Glyoxylate. Isocitrate <=> Succinate + Glyoxylate (R00479, EC 4.1.3.1). Catalysed by isocitrate/methylisocitrate lyase: Krodi_0491.
Step 5: Acetyl-CoA + Glyoxylate <=> (S)-Malate. (S)-Malate + CoA <=> Acetyl-CoA + H2O + Glyoxylate (R00472, EC 2.3.3.9). Catalysed by malate synthase: Krodi_0492.
Step 6: (S)-Malate <=> Oxaloacetate. (S)-Malate + NAD+ <=> Oxaloacetate + NADH + H+ (R00342, EC 1.1.1.37). Catalysed by malate dehydrogenase: Krodi_1926.

Propanoyl-CoA metabolism, propanoyl-CoA => succinyl-CoA (module M00741, partly present):
Step 1: Propanoyl-CoA => (S)-Methylmalonyl-CoA. ATP + Propanoyl-CoA + HCO3- <=> ADP + Orthophosphate + (S)-Methylmalonyl-CoA (R01859, EC 6.4.1.3). Catalysed by propionyl-CoA carboxylase beta subunit: Krodi_0905.
Step 2: (S)-Methylmalonyl-CoA => (R)-Methylmalonyl-CoA. (R)-Methylmalonyl-CoA <=> (S)-Methylmalonyl-CoA (R02765, EC 5.1.99.1). Catalysed by methylmalonyl-CoA/ethylmalonyl-CoA epimerase: Krodi_0669.
Step 3: (R)-Methylmalonyl-CoA <=> Succinyl-CoA (R00833, EC 5.4.99.2). Catalysed by methylmalonyl-CoA mutase: Krodi_0861, Krodi_0863.

Further reactions:
  Acetyl-CoA => Acetoacetyl-CoA. 2 Acetyl-CoA <=> CoA + Acetoacetyl-CoA (R00238, EC 2.3.1.9). Catalysed by acetyl-CoA C-acetyltransferase: Krodi_2740.
  (2S)-Ethylmalonyl-CoA <=> (2R)-Ethylmalonyl-CoA (R09979, EC 5.1.99.1). Catalysed by methylmalonyl-CoA/ethylmalonyl-CoA epimerase: Krodi_0669.
  Glyoxylate + L-Glutamate => 2-Oxoglutarate + Glycine. Glycine + 2-Oxoglutarate <=> Glyoxylate + L-Glutamate (R00372, EC 2.6.1.44). Catalysed by alanine-glyoxylate transaminase / serine-glyoxylate transaminase / serine-pyruvate transaminase: Krodi_0490.
  Glyoxylate => Glycine. L-Alanine + Glyoxylate <=> Pyruvate + Glycine (R00369, EC 2.6.1.44). Catalysed by alanine-glyoxylate transaminase / serine-glyoxylate transaminase / serine-pyruvate transaminase: Krodi_0490.
  Glycine => L-Serine. 5,10-Methylenetetrahydrofolate + Glycine + H2O <=> Tetrahydrofolate + L-Serine (R00945, EC 2.1.2.1). Catalysed by glycine hydroxymethyltransferase: Krodi_2422.
  L-Serine + Glyoxylate <=> Hydroxypyruvate + Glycine (R00588, EC 2.6.1.45). Catalysed by alanine-glyoxylate transaminase / serine-glyoxylate transaminase / serine-pyruvate transaminase: Krodi_0490.
  Glycine => Ammonia. Glycine + Tetrahydrofolate + NAD+ <=> 5,10-Methylenetetrahydrofolate + Ammonia + CO2 + NADH + H+ (R01221, EC 1.4.1.27). Catalysed by glycine cleavage system P protein (glycine dehydrogenase): Krodi_0563; dihydrolipoyl dehydrogenase: Krodi_2977, Krodi_0286; glycine cleavage system T protein (aminomethyltransferase): Krodi_2273; glycine cleavage system H protein: Krodi_1573.
  L-Glutamate => L-Glutamine. ATP + L-Glutamate + Ammonia <=> ADP + Orthophosphate + L-Glutamine (R00253, EC 6.3.1.2). Catalysed by glutamine synthetase: Krodi_0149, Krodi_0150.
  Acetate => Acetyl-CoA. ATP + Acetate + CoA <=> AMP + Diphosphate + Acetyl-CoA (R00235, EC 6.2.1.1). Catalysed by acetyl-CoA synthetase: Krodi_0900.
  4-Hydroxy-2-oxoglutarate <=> Pyruvate + Glyoxylate (R00470, EC 4.1.3.42). Catalysed by 2-dehydro-3-deoxyphosphogluconate aldolase / (4S)-4-hydroxy-2-oxoglutarate aldolase: Krodi_0305.
  N-Formylderivatives => Formate. 10-Formyltetrahydrofolate + H2O <=> Formate + Tetrahydrofolate (R00944, EC 3.5.1.10). Catalysed by formyltetrahydrofolate deformylase: Krodi_0133.
  N-Formylderivatives => Formate. L-Formylkynurenine + H2O <=> Formate + L-Kynurenine (R01959, EC 3.5.1.9). Catalysed by arylformamidase: Krodi_0622.

Modules complete in this genome:
  Glyoxylate cycle (M00012)
  Glycine cleavage system (M00621)
